Organism: Homo sapiens

Components:
- HDAC3 (Histone deacetylase 3, UniProt O15379)
- TBL1X (F-box-like/WD repeat-containing protein TBL1X, UniProt O60907)
- NCOR1 (Nuclear receptor corepressor 1, UniProt O75376)
- GPS2 (G protein pathway suppressor 2, UniProt Q13227)
- ANKRD11 (Ankyrin repeat domain-containing protein 11, UniProt Q6UB99)
- WDR87 (WD repeat-containing protein 87, UniProt Q6ZQQ6)
- TBL1Y (F-box-like/WD repeat-containing protein TBL1Y, UniProt Q9BQ87)
- TBL1XR1 (F-box-like/WD repeat-containing protein TBL1XR1, UniProt Q9BZK7)
- NCOR2 (Nuclear receptor corepressor 2, UniProt Q9Y618)

hu.MAP: huMAP3_06185.1
Evidence: machine learning method evidence used in automatic assertion (ECO:0008004)

Complex: Predicted complex ANKRD11-GPS2-HDAC3-NCOR1 and others
Complex Portal accession: CPX-16349